Adenosylcobalamin biosynthesis in Halomonas salipaludis

Class: Cofactor biosynthesis. Proteins placed by automatic annotation (unreviewed entries).

Sub-pathway: adenosylcobalamin from cob(II)yrinate a,c-diamide
Step 2 of 7: corrinoid adenosyltransferase (EC 2.5.1.17). Genes: cobO (CK498_10615, A0A2A2EVP8), cobO (CK498_10995, A0A2A2EVZ6)
  2 cob(II)alamin + reduced [electron-transfer flavoprotein] + 2 ATP = 2 adenosylcob(III)alamin + 2 triphosphate + oxidized [electron-transfer flavoprotein] + 3 H(+) [RHEA:28671]
  2 cob(II)yrinate a,c diamide + reduced [electron-transfer flavoprotein] + 2 ATP = 2 adenosylcob(III)yrinate a,c-diamide + 2 triphosphate + oxidized [electron-transfer flavoprotein] + 3 H(+) [RHEA:11528]
Step 5 of 7: adenosylcobinamide-phosphate guanylyltransferase (EC 2.7.7.62); adenosylcobinamide kinase (EC 2.7.1.156). Genes: CK498_10770 (A0A2A2EVP7), CK498_10755 (A0A2A2EVT9)
  adenosylcob(III)inamide phosphate + GTP + H(+) = adenosylcob(III)inamide-GDP + diphosphate [RHEA:22712]
  adenosylcob(III)inamide + GTP = adenosylcob(III)inamide phosphate + GDP + H(+) [RHEA:15765]
  adenosylcob(III)inamide + ATP = adenosylcob(III)inamide phosphate + ADP + H(+) [RHEA:15769]
Step 7 of 7: adenosylcobinamide-GDP ribazoletransferase (EC 2.7.8.26). Genes: cobS (CK498_10765, A0A2A2EVI8)
  alpha-ribazole 5'-phosphate + adenosylcob(III)inamide-GDP = adenosylcob(III)alamin 5'-phosphate + GMP + H(+) [RHEA:23560]
  alpha-ribazole + adenosylcob(III)inamide-GDP = adenosylcob(III)alamin + GMP + H(+) [RHEA:16049]

Not placed at a step:
Member: threonine-phosphate decarboxylase (EC 4.1.1.81). Genes: CK498_10775 (A0A2A2EUU6)
  O-phospho-L-threonine + H(+) = (R)-1-aminopropan-2-yl phosphate + CO2 [RHEA:11492]
Other members. Genes: cobM (CK498_10625, A0A2A2ESQ2), CK498_10685 (A0A2A2ESR4), CK498_10670 (A0A2A2EUX2), cobJ (CK498_10680, A0A2A2EV83), cobQ (CK498_10595, A0A2A2EVL9), CK498_10675 (A0A2A2EVQ9), cobH (CK498_10690, A0A2A2EVS7), cobD (CK498_10785, A0A2A2EVV4)
